# Protein modification > targeting peptide maturation > endomembrane system > SPC endoplasmic signal peptidase complex > component SPCs1

Organism: Hordeum vulgare
Source: MapMan bin assignment (PLAZA 5.0)

Genes assigned to this bin (1):
- Horvu_MOREX_3H01G537300

Identifier: 18.11.1.1.2
Parent bin: Protein modification > targeting peptide maturation > endomembrane system > SPC endoplasmic signal peptidase complex
